MapMan bin: Photosynthesis > photophosphorylation > chlororespiration > NADH dehydrogenase-like (NDH) complex > electron donor-binding subcomplex E > component NdhU
Species: Manihot esculenta
Database: MapMan bin assignment (MapMan store resource 540)
Identifier: 1.1.8.1.5.3
Parent bin: Photosynthesis > photophosphorylation > chlororespiration > NADH dehydrogenase-like (NDH) complex > electron donor-binding subcomplex E

Genes assigned to this bin (1):
- LOC110603169 (NAD(P)H-quinone oxidoreductase subunit U, chloroplastic)
